(R)-mevalonate biosynthesis in Pyrobaculum islandicum DSM 4184

Class: Metabolic intermediate biosynthesis. Proteins placed by automatic annotation (unreviewed entries).

Sub-pathway: (R)-mevalonate from acetyl-CoA
Step 3 of 3: hydroxymethylglutaryl-CoA reductase (NADPH) (EC 1.1.1.34). Genes: Pisl_0814 (A1RSQ8)
  (R)-mevalonate + 2 NADP(+) + CoA = (3S)-3-hydroxy-3-methylglutaryl-CoA + 2 NADPH + 2 H(+) [RHEA:15989]
